Organism: Vanilla planifolia
Source: MapMan bin assignment (PLAZA 5.0)

Genes assigned to this bin (5):
HPP92_015409, HPP92_023987, HPP92_023997, HPP92_025967, HPP92_026987

MapMan bin: Protein homeostasis > proteolysis > metallopeptidase activities > aminopeptidase activities > M1-class neutral/aromatic-hydroxyl amino acid aminopeptidase
Identifier: 19.4.5.6.5
Parent bin: Protein homeostasis > proteolysis > metallopeptidase activities > aminopeptidase activities
